Phosphatidylinositol phosphate biosynthesis in Furnarius figulus

Class: Phospholipid metabolism. Proteins placed by automatic annotation (unreviewed entries).

Member: phosphatidylinositol-4,5-bisphosphate 3-kinase (EC 2.7.1.153); phosphatidylinositol 3-kinase (EC 2.7.1.137). Genes: Pik3cd (FURFIG_R00500, A0A7K5AQX5)
  a 1,2-diacyl-sn-glycero-3-phospho-(1D-myo-inositol-4,5-bisphosphate) + ATP = a 1,2-diacyl-sn-glycero-3-phospho-(1D-myo-inositol-3,4,5-trisphosphate) + ADP + H(+) [RHEA:21292]
  a 1,2-diacyl-sn-glycero-3-phospho-(1D-myo-inositol) + ATP = a 1,2-diacyl-sn-glycero-3-phospho-(1D-myo-inositol-3-phosphate) + ADP + H(+) [RHEA:12709]
  1-octadecanoyl-2-(5Z,8Z,11Z,14Z)-eicosatetraenoyl-sn-glycero-3-phospho-1D-myo-inositol 4,5-bisphosphate + ATP = 1-octadecanoyl-2-(5Z,8Z,11Z,14Z-eicosatetraenoyl)-sn-glycero-3-phospho-(1D-myo-inositol 3,4,5-triphosphate) + ADP + H(+) [RHEA:43396]
Member: phosphatidylinositol-4,5-bisphosphate 3-kinase (EC 2.7.1.153); non-specific serine/threonine protein kinase (EC 2.7.11.1); phosphatidylinositol 3-kinase (EC 2.7.1.137); phosphatidylinositol-4-phosphate 3-kinase (EC 2.7.1.154). Genes: Pik3cg (FURFIG_R09384, A0A7K5AM62)
  a 1,2-diacyl-sn-glycero-3-phospho-(1D-myo-inositol-4,5-bisphosphate) + ATP = a 1,2-diacyl-sn-glycero-3-phospho-(1D-myo-inositol-3,4,5-trisphosphate) + ADP + H(+) [RHEA:21292]
  L-seryl-[protein] + ATP = O-phospho-L-seryl-[protein] + ADP + H(+) [RHEA:17989]
  a 1,2-diacyl-sn-glycero-3-phospho-(1D-myo-inositol) + ATP = a 1,2-diacyl-sn-glycero-3-phospho-(1D-myo-inositol-3-phosphate) + ADP + H(+) [RHEA:12709]
  a 1,2-diacyl-sn-glycero-3-phospho-(1D-myo-inositol 4-phosphate) + ATP = a 1,2-diacyl-sn-glycero-3-phospho-(1D-myo-inositol-3,4-bisphosphate) + ADP + H(+) [RHEA:18373]
